Organism: Haloarcula marismortui ATCC 43049. Proteins placed by automatic annotation (unreviewed entries).

Member: beta-ribofuranosylphenol 5'-phosphate synthase (EC 2.4.2.54). Genes: ghmP (rrnAC0303, Q5V544)
  5-phospho-alpha-D-ribose 1-diphosphate + 4-hydroxybenzoate + H(+) = 4-(beta-D-ribofuranosyl)phenol 5'-phosphate + CO2 + diphosphate [RHEA:48556]

Pathway: 5,6,7,8-tetrahydromethanopterin biosynthesis (cofactor biosynthesis) in Haloarcula marismortui ATCC 43049.
